Organism: Actinidia chinensis
Source: MapMan bin assignment (PLAZA 5.0)

Genes assigned to this bin (10):
Actinidia37216, Actinidia26447, Actinidia33678, Actinidia33859, Actinidia29216, Actinidia09770, Actinidia05306, Actinidia23954, Actinidia13869, Actinidia07720

MapMan bin: Chromatin organisation > chromatin structure > DNA wrapping > histone (H4)
Identifier: 12.1.1.4
Parent bin: Chromatin organisation > chromatin structure > DNA wrapping
